A KEGG organism pathway
Organism: Utexia brackfieldae (Prokaryotes > Bacteria > other Gammaproteobacteria > Utexia)
Derived from the reference map by orthology, which does not show that the pathway is active here.
Only part of this genome's gene assignments is listed here.

Reaction sequence 1:
Step 1: Octanoyl-[acp] => [Lipoyl-carrier protein E2]-N6-octanoyl-L-lysine. Octanoyl-[acp] + Lipoyl-carrier protein E2 <=> [Lipoyl-carrier protein E2]-N6-octanoyl-L-lysine + Acyl-carrier protein (R12427, EC 2.3.1.181). Catalysed by lipoyl(octanoyl) transferase: lipB (RHO15_08520).
Step 2: [Lipoyl-carrier protein E2]-N6-octanoyl-L-lysine => Enzyme N6-(dihydrolipoyl)lysine. [Lipoyl-carrier protein E2]-N6-octanoyl-L-lysine + [Fe-S] cluster scaffold protein carrying a [4Fe-4S]2+ cluster + 2 S-Adenosyl-L-methionine + 2 Reduced [2Fe-2S] ferredoxin + 8 H+ <=> Enzyme N6-(dihydrolipoyl)lysine + [Fe-S] cluster scaffold protein + 2 Hydrogen sulfide + 4 Fe2+ + 2 L-Methionine + 2 5'-Deoxyadenosine + 2 Oxidized [2Fe-2S] ferredoxin (R12423, EC 2.8.1.8). Catalysed by lipoyl synthase: lipA (RHO15_08525).
Step 3: From the substrate of step 1: Octanoyl-[acp] => [Glycine cleavage system H]-N6-octanoyl-L-lysine. Octanoyl-[acp] + Glycine cleavage system H <=> [Glycine cleavage system H]-N6-octanoyl-L-lysine + Acyl-carrier protein (R12428, EC 2.3.1.181). Catalysed by lipoyl(octanoyl) transferase: lipB.
Step 4: [Glycine cleavage system H]-N6-octanoyl-L-lysine => Dihydrolipoylprotein. [Glycine cleavage system H]-N6-octanoyl-L-lysine + [Fe-S] cluster scaffold protein carrying a [4Fe-4S]2+ cluster + 2 S-Adenosyl-L-methionine + 2 Reduced [2Fe-2S] ferredoxin + 8 H+ <=> Dihydrolipoylprotein + [Fe-S] cluster scaffold protein + 2 Hydrogen sulfide + 4 Fe2+ + 2 L-Methionine + 2 5'-Deoxyadenosine + 2 Oxidized [2Fe-2S] ferredoxin (R12424, EC 2.8.1.8). Catalysed by lipoyl synthase: lipA.

Reaction sequence 2 (genes listed for only part of it):
Step 1: Pyruvate + Thiamin diphosphate => 2-(alpha-Hydroxyethyl)thiamine diphosphate. Pyruvate + Thiamin diphosphate <=> 2-(alpha-Hydroxyethyl)thiamine diphosphate + CO2 (R00014, EC 1.2.4.1). Catalysed by pyruvate dehydrogenase E1 component: aceE (RHO15_08515).
Step 2: 2-(alpha-Hydroxyethyl)thiamine diphosphate + Enzyme N6-(lipoyl)lysine <=> [Dihydrolipoyllysine-residue acetyltransferase] S-acetyldihydrolipoyllysine + Thiamin diphosphate (R03270, EC 1.2.4.1). Catalysed by pyruvate dehydrogenase E1 component: aceE.
Step 3: [Dihydrolipoyllysine-residue acetyltransferase] S-acetyldihydrolipoyllysine => Acetyl-CoA + Enzyme N6-(dihydrolipoyl)lysine. Reaction R02569.
Alternative to steps 1-3: Pyruvate => Acetyl-CoA. Pyruvate + CoA + NAD+ <=> Acetyl-CoA + CO2 + NADH + H+ (R00209, EC 1.2.1.104). Catalysed by pyruvate dehydrogenase E1 component: aceE; dihydrolipoyl dehydrogenase: lpdA (RHO15_08505). Alternatively: 2 Reduced ferredoxin + Acetyl-CoA + CO2 + 2 H+ <=> 2 Oxidized ferredoxin + Pyruvate + CoA (R01196, EC 1.2.7.1). Catalysed by pyruvate-ferredoxin/flavodoxin oxidoreductase: nifJ (RHO15_07685). Alternatively: Pyruvate + CoA + Oxidized flavodoxin <=> Acetyl-CoA + CO2 + Reduced flavodoxin (R10866, EC 1.2.8.1). Catalysed by pyruvate-ferredoxin/flavodoxin oxidoreductase: nifJ.
Step 4: Enzyme N6-(dihydrolipoyl)lysine <=> Enzyme N6-(lipoyl)lysine. Enzyme N6-(dihydrolipoyl)lysine + NAD+ <=> Enzyme N6-(lipoyl)lysine + NADH + H+ (R07618, EC 1.8.1.4). Catalysed by dihydrolipoyl dehydrogenase: lpdA.

Further reactions:
Dihydrolipoylprotein <=> Lipoylprotein. Dihydrolipoylprotein + NAD+ <=> Lipoylprotein + NADH + H+ (R03815, EC 1.8.1.4). Catalysed by dihydrolipoyl dehydrogenase: lpdA.

This pathway is Lipoic acid metabolism - Utexia brackfieldae.
KEGG pathway ubr00785
Class: Metabolism > Metabolism of cofactors and vitamins

Modules complete in this genome:
Pyruvate oxidation, pyruvate => acetyl-CoA (M00307)
Lipoic acid biosynthesis, plants and bacteria, octanoyl-ACP => dihydrolipoyl-E2/H (M00881)
